# Folate transport and metabolism - Diprion similis
KEGG pathway dsm04981
Organism: Diprion similis (Eukaryotes > Animals > Insects > Hymenoptera)
The steps and any description are KEGG's general ones. This genome's genes are matched to them by orthology.
Class: Organismal Systems > Digestive system

Genes:
  124409219: tetracycline resistance protein, class D-like [K14613]
  124409450: proton-coupled folate transporter-like [K14613]
  124411263: tetracycline resistance protein, class D-like [K14613]
  124411379: proton-coupled folate transporter-like [K14613]
  Mthfs (124405866): 5-formyltetrahydrofolate cyclo-ligase [K01934; EC 6.3.3.2]
  pug (124414012): C-1-tetrahydrofolate synthase, cytoplasmic isoform X1 [K00288; EC 1.5.1.5, 3.5.4.9, 6.3.4.3]
  124405258: ATP-binding cassette sub-family
